One subsystem of Gut microbiome atlas model msp_1838, a genome-scale metabolic model of unclassified Fusobacterium (metagenomic species pangenome msp_1838): 10 reactions.
The model file names no subsystems; reactions are grouped by the subsystem or pathway that their identifiers have in BiGG, VMH, KEGG or MetaCyc, so a group may be only a fragment of its pathway.

1. D-Ribose 1,5-phosphomutase, EC 5.4.2.2, 5.4.2.7
   Ribose 1-phosphate ⇌ ribose-5-phosphate  (cytosol)

2. ATP:D-ribose-5-phosphate pyrophosphotransferase, EC 2.7.6.1
   ATP + ribose-5-phosphate → AMP + PRPP  (cytosol)

3. D-Ribose-5-phosphate ketol-isomerase, EC 5.3.1.6
   ribose-5-phosphate ⇌ D-Ribulose5-phosphate  (cytosol)

4. D-Ribulose-5-phosphate 3-epimerase, EC 5.1.3.1
   D-Ribulose5-phosphate ⇌ D-Xylulose5-phosphate  (cytosol)

5. beta-D-Glucose:NAD+ 1-oxoreductase, EC 1.1.1.47
   NAD + beta-D-Glucose ⇌ NADH + H+ + Gluconolactone  (cytosol)

6. beta-D-Glucose:NADP+ 1-oxoreductase, EC 1.1.1.47
   NADP + beta-D-Glucose ⇌ NADPH + H+ + Gluconolactone  (cytosol)

7. 2-Deoxy-D-ribose 1-phosphate 1,5-phosphomutase, EC 5.4.2.7
   deoxyribose-1-phosphate ⇌ deoxyribose-5-phosphate  (cytosol)

8. 2-Deoxy-D-ribose-5-phosphate acetaldehyde-lyase, EC 4.1.2.4
   deoxyribose-5-phosphate ⇌ Acetaldehyde + Glyceraldehyde3-phosphate  (cytosol)

9. Sedoheptulose-7-phosphate:D-glyceraldehyde-3-phosphate, EC 2.2.1.1
   Glyceraldehyde3-phosphate + Sedoheptulose7-phosphate → ribose-5-phosphate + D-Xylulose5-phosphate  (cytosol)

10. Sedoheptulose-7-phosphate:D-glyceraldehyde-3-phosphate, EC 2.2.1.2
   Glyceraldehyde3-phosphate + Sedoheptulose7-phosphate ⇌ D-fructose-6-phosphate + D-Erythrose4-phosphate  (cytosol)

Subsystem: Pentose phosphate pathway